# Valine, leucine and isoleucine degradation - Bordetella avium
KEGG pathway bav00280
Organism: Bordetella avium (Prokaryotes > Bacteria > Betaproteobacteria > Bordetella)
The steps and any description are KEGG's general ones. This genome's genes are matched to them by orthology.
Class: Metabolism > Amino acid metabolism

[Leucine degradation, leucine => acetoacetate + acetyl-CoA (module M00036, partly present)]
(1) L-Leucine <=> 4-Methyl-2-oxopentanoate. L-Leucine + 2-Oxoglutarate <=> 4-Methyl-2-oxopentanoate + L-Glutamate (R01090, EC 2.6.1.42). Catalysed by branched-chain amino acid aminotransferase: ilvE (BAV1085), ilvE (BAV0746).
(2) 4-Methyl-2-oxopentanoate + Enzyme N6-(lipoyl)lysine => [Dihydrolipoyllysine-residue (2-methylpropanoyl)transferase] S-(3-methylbutanoyl)dihydrolipoyllysine. Reaction R07601 then R07602. No gene is listed for this step.
(3) [Dihydrolipoyllysine-residue (2-methylpropanoyl)transferase] S-(3-methylbutanoyl)dihydrolipoyllysine => 3-Methylbutanoyl-CoA + Enzyme N6-(dihydrolipoyl)lysine. Reaction R04097. No gene is listed for this step.
(4) Enzyme N6-(dihydrolipoyl)lysine => Enzyme N6-(lipoyl)lysine. Enzyme N6-(dihydrolipoyl)lysine + NAD+ <=> Enzyme N6-(lipoyl)lysine + NADH + H+ (R07618, EC 1.8.1.4). Catalysed by dihydrolipoyl dehydrogenase: odhL (BAV1205), BAV1972, lpdA (BAV1665).
(5) From the product of step 3: 3-Methylbutanoyl-CoA => 3-Methylcrotonyl-CoA. 3-Methylbutanoyl-CoA + FAD <=> 3-Methylcrotonyl-CoA + FADH2 (R04095, EC 1.3.8.4, 1.3.8.7). Catalysed by acyl-CoA dehydrogenase: BAV3021, BAV0226, BAV0610; isovaleryl-CoA dehydrogenase: ivd (BAV3369).
(6) 3-Methylcrotonyl-CoA => 3-Methylglutaconyl-CoA. ATP + 3-Methylcrotonyl-CoA + HCO3- <=> ADP + Orthophosphate + 3-Methylglutaconyl-CoA (R04138, EC 6.4.1.4). Catalysed by 3-methylcrotonyl-CoA carboxylase alpha subunit: BAV3372; 3-methylcrotonyl-CoA carboxylase beta subunit: BAV3371.
(7) 3-Methylglutaconyl-CoA <=> (S)-3-Hydroxy-3-methylglutaryl-CoA. Reaction R02085. No gene is listed for this step.
(8) (S)-3-Hydroxy-3-methylglutaryl-CoA => Acetoacetate. (S)-3-Hydroxy-3-methylglutaryl-CoA <=> Acetyl-CoA + Acetoacetate (R01360, EC 4.1.3.4). Catalysed by hydroxymethylglutaryl-CoA lyase: hmgcL (BAV0197).

[Further reactions]
(S)-2-Methylbutanoyl-CoA => 2-Methylbut-2-enoyl-CoA. (S)-2-Methylbutanoyl-CoA + Acceptor <=> 2-Methylbut-2-enoyl-CoA + Reduced acceptor (R03172, EC 1.3.8.7). Catalysed by acyl-CoA dehydrogenase: BAV3021, BAV0226, BAV0610.
2-Methylbut-2-enoyl-CoA => (2S,3S)-3-Hydroxy-2-methylbutanoyl-CoA. (2S,3S)-3-Hydroxy-2-methylbutanoyl-CoA <=> 2-Methylbut-2-enoyl-CoA + H2O (R04204, EC 4.2.1.17). Catalysed by enoyl-CoA hydratase: BAV3222.
2-Methylacetoacetyl-CoA => Propanoyl-CoA + Acetyl-CoA. Propanoyl-CoA + Acetyl-CoA <=> CoA + 2-Methylacetoacetyl-CoA (R00927, EC 2.3.1.16). Catalysed by acetyl-CoA acyltransferase: BAV2554.
Acetyl-CoA <=> Acetoacetyl-CoA. 2 Acetyl-CoA <=> CoA + Acetoacetyl-CoA (R00238, EC 2.3.1.16, 2.3.1.9). Catalysed by acetyl-CoA C-acetyltransferase: BAV2476, BAV3370; acetyl-CoA acyltransferase: BAV2554.
2-Methylpropanoyl-CoA => 2-Methylprop-2-enoyl-CoA. 2-Methylpropanoyl-CoA + Acceptor <=> 2-Methylprop-2-enoyl-CoA + Reduced acceptor (R02661, EC 1.3.8.7). Catalysed by acyl-CoA dehydrogenase: BAV3021, BAV0226, BAV0610.
2-Methylprop-2-enoyl-CoA => (S)-3-Hydroxyisobutyryl-CoA. 2-Methylprop-2-enoyl-CoA + H2O <=> (S)-3-Hydroxyisobutyryl-CoA (R04224, EC 4.2.1.17). Catalysed by enoyl-CoA hydratase: BAV3222.
(S)-3-Hydroxyisobutyrate <=> (S)-Methylmalonate semialdehyde. (S)-3-Hydroxyisobutyrate + NAD+ <=> (S)-Methylmalonate semialdehyde + NADH + H+ (R05066, EC 1.1.1.31). Catalysed by 3-hydroxyisobutyrate dehydrogenase: mmsB (BAV1760), BAV1034.
3-Methylcrotonyl-CoA <=> 3-Hydroxyisovaleryl-CoA. 3-Hydroxyisovaleryl-CoA <=> 3-Methylcrotonyl-CoA + H2O (R04137, EC 4.2.1.17). Catalysed by enoyl-CoA hydratase: BAV3222.
Acetoacetate <=> Acetoacetyl-CoA. Succinyl-CoA + Acetoacetate <=> Succinate + Acetoacetyl-CoA (R00410, EC 2.8.3.5). Catalysed by 3-oxoacid CoA-transferase subunit A: lpsI (BAV1154); 3-oxoacid CoA-transferase subunit B: lpsJ (BAV1155).
L-Valine <=> 3-Methyl-2-oxobutanoic acid. L-Valine + 2-Oxoglutarate <=> 3-Methyl-2-oxobutanoic acid + L-Glutamate (R01214, EC 2.6.1.42). Catalysed by branched-chain amino acid aminotransferase: ilvE.
2-Methyl-3-oxopropanoate => Propanoyl-CoA. 2-Methyl-3-oxopropanoate + CoA + NAD+ <=> Propanoyl-CoA + CO2 + NADH + H+ (R00922, EC 1.2.1.27). Catalysed by malonate-semialdehyde dehydrogenase (acetylating) / methylmalonate-semialdehyde dehydrogenase: BAV1141, mmsA (BAV0503), mmsA (BAV1917).
L-Isoleucine <=> (S)-3-Methyl-2-oxopentanoic acid. L-Isoleucine + 2-Oxoglutarate <=> (S)-3-Methyl-2-oxopentanoic acid + L-Glutamate (R02199, EC 2.6.1.42). Catalysed by branched-chain amino acid aminotransferase: ilvE.
L-3-Aminoisobutanoate <=> (S)-Methylmalonate semialdehyde. L-Alanine + (S)-Methylmalonate semialdehyde <=> Pyruvate + L-3-Aminoisobutanoate (R04187, EC 2.6.1.18). Catalysed by beta-alanine--pyruvate transaminase: BAV0504.
L-3-Aminoisobutanoate <=> (S)-Methylmalonate semialdehyde. L-3-Aminoisobutanoate + 2-Oxoglutarate <=> (S)-Methylmalonate semialdehyde + L-Glutamate (R04188, EC 2.6.1.22). Catalysed by 4-aminobutyrate aminotransferase / (S)-3-amino-2-methylpropionate transaminase / 5-aminovalerate transaminase: goaG1 (BAV2199).
